Organism: Gelidibacter sediminis. Proteins placed by automatic annotation (unreviewed entries).

Sub-pathway: GMP from XMP (L-Gln route)
Step 1 of 1: GMP synthase (glutamine-hydrolyzing) (EC 6.3.5.2). Genes: guaA (BXY82_1438, A0A4R7PWV5)
  XMP + L-glutamine + ATP + H2O = GMP + L-glutamate + AMP + diphosphate + 2 H(+) [RHEA:11680]

Pathway: GMP biosynthesis (purine metabolism) in Gelidibacter sediminis.
